Organism: Mus musculus (translated from human by orthology)

Regulation collected from pathway and interaction resources:
[this gene product] ([this gene product]) activates (majority of sources) or inhibits [this gene product] [BioGRID, CancerCellMap, DIP, HINT, HPRD, HPRD-phos, IntAct, Kinexus, Lit-BM-17, NetPath, PhosphoSite, SIGNOR, SPIKE, dbPTM, iPTMnet, phosphoELM; PMID 19077306, 7907421, 11331299, 17148612, 21203579, 22733765, 11526509, 15093539, 16843263, 18178548, 21454582, 21480528, 21680730, 22003817, 24095059, 25315821, 25633808, 26585403, 29063258, 30898150, 35149586, 8665853, 8816440, 11500516, 12354693, 1706616, 17389395, 17426253, 10372802, 19650109, 21255571, 23436906, 11940572, 15156151, 15695410, 16729043, 17081983, 14576349, 19060928, 10744756, 18945363, 10910043, 11157014, 11238891, 12386815, 12551896, 12748185, 17030621, 17525746, 18332126, 19239686, 19525980, 21840311, 27134172, 27345410, 28639750, 9516479, 9637788, 17554007]
Egfr (Epidermal growth factor receptor) activates [this gene product] [BEL-Large-Corpus, BioGRID, Cellinker, Cui2007, HINT, HPRD, HPRD-phos, IntAct, KEGG, Li2012, Lit-BM-17, NetPath, PhosphoPoint, PhosphoSite, RLIMS-P, SIGNOR, SPIKE, Wang, iPTMnet, phosphoELM; PMID 16207817, 21044682, 20471394, 10572067, 11526509, 15657067, 16516204, 16843263, 17148612, 21203579, 21278786, 23866081, 24189400, 25315821, 30898150, 36781849, 9461599, 11500516, 12354693, 1706616, 17389395, 17426253, 11500850, 19650109, 23436906, 24557338, 25241761, 17081983, 11408594, 17307140, 17486068, 18803307, 19060928, 20211985, 10233167, 15951569, 24355130, 11279155, 12648464, 16713569]
Hsp90aa1 (Heat shock protein HSP 90-alpha) acts on [this gene product] [BioGRID, CellTalkDB, Cellinker, HINT, HPRD, IntAct, Lit-BM-17, Reactome; PMID 11071886, 16144943, 18655187, 32196115, 15632176, 23995768, 24658140, 20558745, 25036637, 12006493, 17239458, 20159553, 21503962, 22315411, 22939624, 24189400, 26804907]
Prkca inhibits [this gene product] [ACSN, Kinexus, PhosphoSite, iPTMnet, phosphoELM; PMID 11313945, 11447289, 11940581, 12040186, 12845332, 14585353, 15567848, 16488589, 17496910, 19568798, 19615955, 21386996, 6321473, 8321321, 9855018]
Prkcb (Protein kinase C beta type) inhibits [this gene product] [ACSN, NetworKIN; PMID 11313945, 11447289, 11940581, 12040186, 12845332, 14585353, 15567848, 16488589, 17496910, 19568798, 19615955, 21386996, 6321473, 8321321, 17570479]
Grb7 (Growth factor receptor-bound protein 7) acts on [this gene product] [BioGRID, Cellinker, DOMINO, ELM, HINT, HPRD, IntAct, LMPID, Lit-BM-17, SPIKE, Wang; PMID 9079677, 11809769, 16273093, 11500516, 12975581, 15930003, 12061724, 22702899, 22973453, 7907978, 17875712, 12853971]
Pik3r1 (Phosphatidylinositol 3-kinase regulatory subunit alpha) acts on [this gene product] [Cellinker, DOMINO, HINT, HPRD, IntAct, Lit-BM-17, NetPath, SPIKE; PMID 15632176, 16273093, 16843263, 21075308, 22973453, 1351056, 9756944, 11331299, 15680399, 17145710]
Src (Proto-oncogene tyrosine-protein kinase Src) activates [this gene product] [Cellinker, HINT, HPRD, IntAct, PhosphoSite, REACH, SIGNOR, Sparser, Wang; PMID 22279592, 11940572, 19372587, 21075308, 22973453, 7797556, 7542762, 11250711, 30884851, 26114632]
Nrg1 activates [this gene product] [CellTalkDB, DLRP, Fantom5, HPMR, REACH, Ramilowski2015, SIGNOR, SPIKE, SignaLink3, Wang, cellsignal.com, connectomeDB2020, iTALK; PMID 1350381, 751, 19293191, 7514177, 14737100, 23331499, 9275162]
Ptpn11 (Tyrosine-protein phosphatase non-receptor type 11) inhibits [this gene product] [DOMINO, HINT, HPRD, IntAct, Lit-BM-17, SIGNOR, SPIKE, Wang; PMID 16273093, 22973453, 28065597, 16729043, 35512704, 9756944, 32024694]
Cbl (E3 ubiquitin-protein ligase CBL) inhibits [this gene product] [ACSN, HINT, REACH, SIGNOR; PMID 10514377, 17635922, 12574167, 25081058, 25102001, 20332299]
Fos (Protein c-Fos) acts on [this gene product] [ACSN; PMID 11274345, 12738796, 16393692, 17439715, 18039929, 8545107]
Egf (Pro-epidermal growth factor) activates [this gene product] [CellCall, CellTalkDB, EMBRACE, Fantom5, HPRD, KEGG, Ramilowski2015, Reactome, SIGNOR, STRING, SignaLink3, Sparser, Wang, connectomeDB2020, iTALK; PMID 12093292, 15748904, 34025398, 11279155, 23331499]
Hsp90ab1 (Heat shock protein HSP 90-beta) acts on [this gene product] [Cellinker, HINT, IntAct, Lit-BM-17; PMID 15632176, 20650008, 36279628, 22939624, 24189400]
Lrig1 (Leucine-rich repeats and immunoglobulin-like domains protein 1) activates (majority of sources) or inhibits [this gene product] [HINT, IntAct, SIGNOR, SignaLink3; PMID 15282549, 15345710, 23723069, 16123311, 23331499]
Muc4 acts on [this gene product] [HPRD, Sparser; PMID 11598901, 11687512, 12434309, 12732353, 20348949]
Stub1 (E3 ubiquitin-protein ligase CHIP) inhibits [this gene product] [Cellinker, HINT, HPRD, SIGNOR; PMID 21710689, 12239347, 12574167, 17239458, 17875712]
Errfi1 (ERBB receptor feedback inhibitor 1) inhibits [this gene product] [HPRD, IntAct, Lit-BM-17, SIGNOR; PMID 11003669, 25640309, 24189400, 18046415]
Ptk2 (Focal adhesion kinase 1) acts on [this gene product] [HPRD, Lit-BM-17, PhosphoPoint, SPIKE; PMID 11807823, 12600989, 25241761, 16713569]
Abl1 (Tyrosine-protein kinase ABL1) acts on [this gene product] [DOMINO, HINT, PhosphoPoint, SPIKE; PMID 16273093, 19275932, 22973453]
Abl2 acts on [this gene product] [DOMINO, HINT, PhosphoPoint, SPIKE; PMID 16273093, 19275932, 22973453]
Acp3 (Prostatic acid phosphatase) acts on [this gene product] [DEPOD, HPRD, HPRD-phos; PMID 11067847, 9705354, 10851066]
Btc (Probetacellulin) acts on [this gene product] [CellTalkDB, Fantom5, HPRD, REACH, Ramilowski2015, Reactome, Sparser, cellsignal.com, connectomeDB2020, iTALK; PMID 9662041, 15163624, 24440602]
Cdc37 (Hsp90 co-chaperone Cdc37) acts on [this gene product] [Cellinker, IntAct, Lit-BM-17; PMID 15632176, 25036637, 24189400]
Fyn (Tyrosine-protein kinase Fyn) acts on [this gene product] [Lit-BM-17, PhosphoSite, REACH; PMID 24815698, 16785428, 21499296]
Prkg2 acts on [this gene product] [PhosphoSite, iPTMnet; PMID 26676300, 8702975, 9855018]
Ptpn12 (Tyrosine-protein phosphatase non-receptor type 12) inhibits [this gene product] [HINT, Lit-BM-17, SIGNOR, SPIKE; PMID 21376233, 19167335, 29330094]
Areg (Amphiregulin) activates [this gene product] [SIGNOR, SignaLink3; PMID 7679104, 23331499]
Blk (Tyrosine-protein kinase Blk) acts on [this gene product] [DOMINO, HINT, PhosphoPoint, SPIKE; PMID 16273093, 22973453]
Cdk5 (Cyclin-dependent kinase 5) activates [this gene product] [SIGNOR, Sparser, iPTMnet; PMID 12824184, 26509276]
Efnb1 (Ephrin-B1) acts on [this gene product] [CellTalkDB, Cellinker, EMBRACE, Fantom5, HINT, ICELLNET, IntAct, Ramilowski2015, STRING, connectomeDB2020, iTALK; PMID 22279592, 33961781]
Fer (Tyrosine-protein kinase Fer) acts on [this gene product] [DOMINO, HINT, PhosphoPoint, SPIKE; PMID 16273093, 22973453]
Fgr (Tyrosine-protein kinase Fgr) acts on [this gene product] [DOMINO, HINT, PhosphoPoint, SPIKE; PMID 16273093, 22973453]
Hbegf (Proheparin-binding EGF-like growth factor) acts on [this gene product] [CellPhoneDB, CellTalkDB, EMBRACE, Fantom5, ICELLNET, Ramilowski2015, Reactome, STRING, connectomeDB2020, iTALK; PMID 12958167, 12621152]
Hsp90b1 (Endoplasmin) acts on [this gene product] [BioGRID, CellTalkDB, Fantom5, HPRD, iTALK; PMID 8617772, 32196115]
Il6st (Interleukin-6 receptor subunit beta) acts on [this gene product] [Cellinker, HPRD, NetPath, SPIKE, Wang; PMID 11821958, 9590694]
Jak2 (Tyrosine-protein kinase JAK2) activates [this gene product] [HPRD, SIGNOR; PMID 11940572, 10938266]
Mapk3 (Mitogen-activated protein kinase 3) acts on [this gene product] [PhosphoSite; PMID 28632938, 30115691]
Prkaca (cAMP-dependent protein kinase catalytic subunit alpha) activates [this gene product] [Kinexus, NCI-PID, PhosphoSite, SIGNOR, Wang, iPTMnet, phosphoELM; PMID 9855018, 18799465]
Ptpn18 (Tyrosine-protein phosphatase non-receptor type 18) inhibits [this gene product] [HINT, HPRD, Lit-BM-17, Reactome, SIGNOR; PMID 25081058, 14660651]
Tgfa (Protransforming growth factor alpha) activates [this gene product] [CellCall, CellTalkDB, EMBRACE, Fantom5, HPRD, ICELLNET, KEGG, REACH, Ramilowski2015, SPIKE, STRING, Wang, connectomeDB2020, iTALK; PMID 10918572, 16843263]
Uba52 (Ubiquitin-ribosomal protein eL40 fusion protein) acts on [this gene product] [Fantom5, HINT, Reactome, iTALK; PMID 19218427, 19933325]
Adam10 (Disintegrin and metalloproteinase domain-containing protein 10) activates [this gene product] [SIGNOR; PMID 26284334]
Bdnf (Neurotrophic factor BDNF precursor form) acts on [this gene product] [CellCall, Cellinker; PMID 28446206]
Camk2a (Calcium/calmodulin-dependent protein kinase type II subunit alpha) acts on [this gene product] [Kinexus, PhosphoPoint, PhosphoSite, iPTMnet, phosphoELM; PMID 8700533]
Cpne3 (Copine-3) acts on [this gene product] [Cellinker; PMID 20010870]
Dnaja3 (DnaJ homolog subfamily A member 3, mitochondrial) acts on [this gene product] [Cellinker; PMID 21710689]
Dusp3 (Dual specificity protein phosphatase 3) inhibits [this gene product] [DEPOD, SIGNOR; PMID 21262974]
Elavl1 (ELAV-like protein 1) activates [this gene product] [SPIKE; PMID 18644987]
Ereg (Proepiregulin) acts on [this gene product] [CellCall, CellTalkDB, Fantom5, Reactome, STRING, iTALK; PMID 32196115]
Etv5 (ETS translocation variant 5) acts on [this gene product] [Cellinker; PMID 27029001]
Gdf15 (Growth/differentiation factor 15) activates [this gene product] [CA1, Cui2007, Wang; PMID 6328316]
Gm49486 acts on [this gene product] [HPRD, PDZBase; PMID 11278603]
H2-D1 (H-2 class I histocompatibility antigen, D-D alpha chain) acts on [this gene product] [CellTalkDB, Fantom5, HINT, HPRD, Ramilowski2015, STRING, connectomeDB2020, iTALK; PMID 10593938]
H2-D1 (H-2 class I histocompatibility antigen, alpha chain (Fragment)) acts on [this gene product] [CellTalkDB, Fantom5, HINT, HPRD, Ramilowski2015, STRING, connectomeDB2020, iTALK; PMID 10593938]
H2-D1 (H-2 class I histocompatibility antigen, D-K alpha chain) acts on [this gene product] [CellTalkDB, Fantom5, HINT, HPRD, Ramilowski2015, STRING, connectomeDB2020, iTALK; PMID 10593938]
H2-D1 (H-2 class I histocompatibility antigen, D-B alpha chain) acts on [this gene product] [CellTalkDB, Fantom5, HINT, HPRD, Ramilowski2015, STRING, connectomeDB2020, iTALK; PMID 10593938]
H2-D1 (H-2 class I histocompatibility antigen, D-P alpha chain) acts on [this gene product] [CellTalkDB, Fantom5, HINT, HPRD, Ramilowski2015, STRING, connectomeDB2020, iTALK; PMID 10593938]
H2-Q10 (H-2 class I histocompatibility antigen, Q10 alpha chain) acts on [this gene product] [CellTalkDB, Fantom5, HINT, HPRD, Ramilowski2015, STRING, connectomeDB2020, iTALK; PMID 10593938]
H2-Q7 (H-2 class I histocompatibility antigen, Q7 alpha chain) acts on [this gene product] [CellTalkDB, Fantom5, HINT, HPRD, Ramilowski2015, STRING, connectomeDB2020, iTALK; PMID 10593938]
H2-T5 acts on [this gene product] [CellTalkDB, Fantom5, HINT, HPRD, Ramilowski2015, STRING, connectomeDB2020, iTALK; PMID 10593938]
Hrg acts on [this gene product] [CellTalkDB; PMID 10559227]
L1cam acts on [this gene product] [CellTalkDB, Fantom5, Ramilowski2015, STRING, connectomeDB2020, iTALK; PMID 22815787]
Met acts on [this gene product] [Cellinker; PMID 28536399]
Ngf (Beta-nerve growth factor) acts on [this gene product] [CellCall, Cellinker; PMID 12181354]
Nrg2 acts on [this gene product] [CellTalkDB, Fantom5, Reactome, STRING, cellsignal.com, iTALK; PMID 32196115]
Nrg3 (Pro-neuregulin-3, membrane-bound isoform) acts on [this gene product] [CellTalkDB, cellsignal.com; PMID 9772300]
Nrg4 (Pro-neuregulin-4, membrane-bound isoform) acts on [this gene product] [CellTalkDB, EMBRACE, Fantom5, Reactome, STRING, iTALK; PMID 32196115]
Pak1 acts on [this gene product] [HPRD, PhosphoPoint; PMID 9774445]
Pepd (Xaa-Pro dipeptidase) acts on [this gene product] [Cellinker; PMID 24810047]
Plxnb1 (Plexin-B1) acts on [this gene product] [Cellinker; PMID 15210733]
Ptpn13 inhibits [this gene product] [SIGNOR, Wang; PMID 19734941]
Ptpn9 (Tyrosine-protein phosphatase non-receptor type 9) inhibits [this gene product] [DEPOD, SIGNOR; PMID 20335174]
Ptpro (Receptor-type tyrosine-protein phosphatase O) inhibits [this gene product] [Cellinker, SIGNOR; PMID 27345410]
S100a4 (Protein S100-A4) acts on [this gene product] [CellTalkDB; PMID 30083275]
Sema4d (Semaphorin-4D) acts on [this gene product] [CellTalkDB, EMBRACE, Fantom5, REACH, RLIMS-P, Ramilowski2015, Reactome, STRING, connectomeDB2020, iTALK; PMID 15210733]
Ubb (Polyubiquitin-B) acts on [this gene product] [HPRD, Reactome; PMID 12239347]
Signalling regulators without a cited paper, each activates [this gene product]: Adam17, Cxcr4, Foxm1, Gp2, H2-T23, Igf1, Ins1, Ins2, Pdgfa, Pdgfb, Pdgfc, Pdgfd, Pgf, Rnf41, Tgfb1, Vegfb, Vegfc, Vegfd [Wang]; Hgf [CellCall, Wang]
Signalling regulators without a cited paper, each inhibits [this gene product]: Etv4, Fasn, Foxp3, Ifng, Max, Myc, Sod2 [Wang]
Signalling regulators without a cited paper, each acts on [this gene product]: Mapk1, Yes1 [PhosphoSite]; Prkaa1 [PhosphoSite, iPTMnet]; Rps27a, Ubc [Reactome]; Trp53rka, Trp53rkb [PhosphoPoint]
Etv4 represses transcription of [this gene product] [ExTRI, GEREDB, JASPAR, NTNU.Curated, ReMap, RegNetwork, TRED, TRRUST, DoRothEA confidence A; PMID 10655108, 11175365, 11774202, 15235125, 15461591, 16406575, 16632435, 16786139, 17168666, 18409049, 7914192]
Tfap2c (Transcription factor AP-2 gamma) induces transcription of [this gene product] [ExTRI, GEREDB, NTNU.Curated, PAZAR, TRRUST, DoRothEA confidence A; PMID 10645007, 11485026, 18218085, 19906305, 20629094]
Ar (Androgen receptor) induces transcription of [this gene product] [ExTRI, TRRUST, DoRothEA confidence D; PMID 15833875, 19318561, 21613411, 21741601]
Ybx1 (Y-box-binding protein 1) induces transcription of [this gene product] [ExTRI, TRRUST, DoRothEA confidence D; PMID 16651443, 19648825, 20838384]
Yy1 (Transcriptional repressor protein YY1) induces transcription of [this gene product] [ExTRI, GEREDB, NTNU.Curated, TFactS, TRRUST, DoRothEA confidence A; PMID 15870067, 18218085, 19435870]
Elf1 (ETS-related transcription factor Elf-1) induces transcription of [this gene product] [ExTRI, TRRUST, DoRothEA confidence D; PMID 11175365, 7914192]
Jun (Transcription factor Jun) induces transcription of [this gene product] [ExTRI, GEREDB, NTNU.Curated; PMID 16786139, 21384344]
Myb induces transcription of [this gene product] [ExTRI, RegNetwork, TRED, TRRUST, DoRothEA confidence A; PMID 2577338, 7721862]
Ncoa3 induces transcription of [this gene product] [ExTRI, TRRUST, DoRothEA confidence D; PMID 10991938, 19005469]
Pa2g4 (Proliferation-associated protein 2G4) represses transcription of [this gene product] [NTNU.Curated; PMID 20379846, 23242156]
Pax2 represses transcription of [this gene product] [ExTRI, NTNU.Curated, TRRUST, DoRothEA confidence D; PMID 10991938, 19005469]
Pgr (Progesterone receptor) represses transcription of [this gene product] [GEREDB, TRRUST, DoRothEA confidence D; PMID 15917412, 18483177]
Sp1 induces transcription of [this gene product] [ExTRI, TRRUST, DoRothEA confidence D; PMID 12802284, 22553354]
Tfap2b (Transcription factor AP-2-beta) induces transcription of [this gene product] [ExTRI, GEREDB, NTNU.Curated, TRRUST, DoRothEA confidence D; PMID 10645007, 11485026]
Atf1 (Cyclic AMP-dependent transcription factor ATF-1) induces transcription of [this gene product] [RegNetwork, TRED, TRRUST, DoRothEA confidence A; PMID 10698518]
Atf7 induces transcription of [this gene product] [TRRUST, DoRothEA confidence D; PMID 10698518]
Creb1 (Cyclic AMP-responsive element-binding protein 1) induces transcription of [this gene product] [RegNetwork, TRED, TRRUST, DoRothEA confidence A; PMID 10698518]
Dennd4a represses transcription of [this gene product] [TRRUST; PMID 23421821]
Dtx1 (E3 ubiquitin-protein ligase DTX1) induces transcription of [this gene product] [SIGNOR; PMID 16554461]
Elk1 (ETS domain-containing protein Elk-1) induces transcription of [this gene product] [JASPAR, RegNetwork, TRED, TRRUST, DoRothEA confidence A; PMID 7914192]
Ep300 (Histone acetyltransferase p300) induces transcription of [this gene product] [TRRUST; PMID 9045619]
Ets1 (Protein C-ets-1) induces transcription of [this gene product] [ExTRI, NTNU.Curated, RegNetwork, TRED, DoRothEA confidence D; PMID 15461591]
Etv1 (ETS translocation variant 1) induces transcription of [this gene product] [ExTRI, NTNU.Curated; PMID 12112028]
Foxm1 induces transcription of [this gene product] [ExTRI, GEREDB, NTNU.Curated; PMID 18254960]
Foxp3 (Forkhead box protein P3) represses transcription of [this gene product] [ExTRI, NTNU.Curated, TRRUST, DoRothEA confidence D; PMID 17570480]
Gabpa (GA-binding protein alpha chain) induces transcription of [this gene product] [JASPAR, TRRUST, DoRothEA confidence C; PMID 7914192]
Gata4 (Transcription factor GATA-4) represses transcription of [this gene product] [DoRothEA-A, ExTRI, HTRI, HTRIdb, TRRUST, DoRothEA confidence A; PMID 19276186]
Gm28047 induces transcription of [this gene product] [TRRUST, DoRothEA confidence D; PMID 10698518]
Jund (Transcription factor JunD) induces transcription of [this gene product] [TRRUST, DoRothEA confidence D; PMID 10698518]
Notch1 (Neurogenic locus notch homolog protein 1) induces transcription of [this gene product] [KEGG, SIGNOR; PMID 16554461]
Pura (Transcriptional activator protein Pur-alpha) induces transcription of [this gene product] [ExTRI, TRRUST, DoRothEA confidence D; PMID 22899247]
Sp3 (Transcription factor Sp3) induces transcription of [this gene product] [TRRUST, DoRothEA confidence D; PMID 22553354]
Sp4 induces transcription of [this gene product] [ReMap, TRRUST, DoRothEA confidence A; PMID 22553354]
Vdr (Vitamin D3 receptor) induces transcription of [this gene product] [GEREDB, TRRUST, DoRothEA confidence D; PMID 10765127]
Xrcc5 (DNA repair protein Ku80) regulates transcription of [this gene product] [TRRUST; PMID 22899247]
Xrcc6 regulates transcription of [this gene product] [TRRUST; PMID 22899247]
Phosphorylation at Thr687 by Prkaca [KEA, NCI-PID, PhosphoSite, SIGNOR, phosphoELM; PMID 9855018, 18799465]; Prkca [KEA, PhosphoSite, phosphoELM; PMID 9855018]; Prkg2 [PhosphoSite]
Phosphorylation at Thr702 by Mapk3 [PhosphoSite]; Mapk1 [PhosphoSite]
Dephosphorylation at Tyr878 by Dusp3 [DEPOD, SIGNOR; PMID 21262974]
Phosphorylation at Tyr878 by Src [PhosphoSite, REACH, Sparser; PMID 11250711, 30884851]; [this gene product] [HPRD, PhosphoSite, RLIMS-P, phosphoELM; PMID 21499296]; Dusp3 [SIGNOR; PMID 21262974]; Fyn [PhosphoSite, REACH; PMID 21499296]; Yes1 [PhosphoSite]
Phosphorylation at Thr901 by Prkaa1 [PhosphoSite]
Dephosphorylation at Tyr1024 by Ptpn11 [SIGNOR; PMID 32024694]
Phosphorylation at Tyr1024 by [this gene product] [HPRD, KEA, PhosphoSite, SIGNOR; PMID 11500516, 16729043, 1706616]; Ptpn11 [SIGNOR; PMID 32024694]
Dephosphorylation at Tyr1113 by Ptpn18 [SIGNOR; PMID 25081058]
Phosphorylation at Tyr1113 by [this gene product] [PhosphoSite, RLIMS-P, SIGNOR, Sparser, phosphoELM; PMID 1706616, 18426980, 34025398]; Ptpn18 [Reactome, SIGNOR; PMID 25081058]
Phosphorylation at Tyr1140 by [this gene product] [HPRD, KEA, PhosphoSite, RLIMS-P, SIGNOR, phosphoELM; PMID 10372802, 11500516, 11940572, 16729043, 1706616, 23027125]
Phosphorylation at Thr1173 by Camk2a [KEA, PhosphoSite, phosphoELM; PMID 8700533]
Phosphorylation at Ser1175 by Cdk5 [PhosphoSite, Sparser; PMID 12824184]
Dephosphorylation at Tyr1197 by Ptpn18 [SIGNOR; PMID 25081058]; Ptpn12 [SIGNOR; PMID 29330094]
Phosphorylation at Tyr1197 by [this gene product] [HPRD, KEA, PhosphoSite, RLIMS-P, SIGNOR, phosphoELM; PMID 11500516, 15156151, 27531070]; Ptpn18 [Reactome, SIGNOR; PMID 25081058]
Dephosphorylation at Tyr1222 by Dusp3 [DEPOD, SIGNOR; PMID 21262974]
Phosphorylation at Tyr1222 by [this gene product] [HPRD, KEA, PhosphoSite, SIGNOR, phosphoELM; PMID 11500516, 15695410, 1706616]; Dusp3 [SIGNOR; PMID 21262974]
Phosphorylation at Tyr1223 by [this gene product] [HPRD, KEA, PhosphoSite, RLIMS-P, SIGNOR, phosphoELM; PMID 10372802, 11500516, 15156151, 16729043, 1706616, 25889497]
Dephosphorylation at Tyr1249 by Acp3 [HPRD; PMID 10851066, 11067847, 9705354]; Ptpro [SIGNOR; PMID 27345410]; Ptpn18 [SIGNOR; PMID 25081058]; Ptprg [SIGNOR; PMID 25624455]
Phosphorylation at Tyr1249 by [this gene product] [HPRD, KEA, PhosphoSite, REACH, RLIMS-P, SIGNOR, phosphoELM; PMID 12354693, 1706616, 17389395, 17426253, 11500516, 11940572, 16843263, 17081983, 10585492, 12966413, 19082476, 19094209, 21712485, 24801752, 25892239, 27345410, 27519953, 31752936, 7624146]; Egfr [BEL-Large-Corpus, HPRD, KEA, PhosphoSite, RLIMS-P, SIGNOR, phosphoELM; PMID 12354693, 1706616, 17389395, 17426253, 11500516, 17081983, 15951569, 24355130]; Ptpn18 [Reactome, SIGNOR; PMID 25081058]
Binding partners, no direction known: Cd44 [HINT, KEGG; PMID 17092940]; Dlg2 [CA1, Cui2007, Wang; PMID 10725395]; Dlg3 [CA1, Cui2007, Wang; PMID 10725395]; Ezr [HINT, Lit-BM-17; PMID 24658140, 27029001]; Hes1 [KEGG]; Hey1 [KEGG]; Iqgap1 [InnateDB, IntAct; PMID 21724847]; Itga6 [NetPath, Wang; PMID 11331299]; Osmr [BioGRID, Lit-BM-17; PMID 11821958, 25241761]; Pik3c2a [HPRD, SPIKE; PMID 10805725, 17145710]; Ptk6 [HINT, IntAct, Lit-BM-17; PMID 18719096, 22973453, 20700126]; Rabgap1l [KEGG]; Sh2d5 [DOMINO, SPIKE; PMID 16273093]

Target: Erbb2
Identifier: P70424
Protein name: Receptor tyrosine-protein kinase erbB-2